Organism: Cyanidioschyzon merolae
Source: MapMan bin assignment (Mercator4 X4, Ensembl Plants 39)

Component (1):
CYME_CMC092C

Component (1):
CYME_CMJ161C

MapMan bin: RNA processing > RNA modification > rRNA/tRNA methylation > TRM9-TRM112 tRNA uridine-methyltransferase complex
Identifier: 16.7.7.9
Parent bin: RNA processing > RNA modification > rRNA/tRNA methylation
Child terms with annotated genes: RNA processing > RNA modification > rRNA/tRNA methylation > TRM9-TRM112 tRNA uridine-methyltransferase complex > TRM9 component (1); RNA processing > RNA modification > rRNA/tRNA methylation > TRM9-TRM112 tRNA uridine-methyltransferase complex > TRM112 component (1)
